One subsystem of Gut microbiome atlas model msp_0670, a genome-scale metabolic model of unclassified Oscillibacter (metagenomic species pangenome msp_0670): 18 reactions.
The model file names no subsystems; reactions are grouped by the subsystem or pathway that their identifiers have in BiGG, VMH, KEGG or MetaCyc, so a group may be only a fragment of its pathway.

reaction | equation | compartment | EC | gene rule | PMID
ATP:L-aspartate 4-phosphotransferase | ATP + L-Aspartate + H+ <=> ADP + 4-Phospho-L-aspartate | cytosol | 2.7.2.4 | - | -
L-Aspartate-4-semialdehyde:NADP+ oxidoreductase (phosphorylating) | NADP + Phosphate + L-Aspartate4-semialdehyde <=> NADPH + 4-Phospho-L-aspartate | cytosol | 1.2.1.11 | - | -
L-O-Phosphoserine phosphohydrolase | H2O + phosphoserine => Phosphate + L-Serine + H+ | cytosol | 3.1.3.3 | - | -
L-serine ammonia-lyase | L-Serine => NH3 + Pyruvate | cytosol | 4.2.1.13, 4.3.1.15, 4.3.1.17, 4.3.1.19 | - | -
L-Serine hydro-lyase (adding indoleglycerol-phosphate) | L-Serine + Indoleglycerol phosphate => H2O + L-Tryptophan + Glyceraldehyde3-phosphate | cytosol | 4.2.1.20 | - | -
L-Cystathionine Lysteine-lyase (deaminating) | H2O + Cystathionine <=> NH3 + L-Cysteine + 2-Oxobutyrate | cytosol | 4.4.1.1 | - | -
D-Glycerate:NADP+ 2-oxidoreductase | NADH + H+ + Hydroxypyruvate => NAD + Glycerate | cytosol | 1.1.1.26, 1.1.1.29, 1.1.1.81 | - | -
D-Glycerate:NADP+ 2-oxidoreductase | NADPH + H+ + Hydroxypyruvate => NADP + Glycerate | cytosol | 1.1.1.79, 1.1.1.81 | - | -
L-Threonine:NAD+ oxidoreductase | NADH + H+ + L-2-Amino-acetoacetate => NAD + L-Threonine | cytosol | 1.1.1.103 | - | -
L-threonine ammonia-lyase | L-Threonine => NH3 + 2-Oxobutyrate | cytosol | 4.3.1.19 | - | -
ATP:L-homoserine O-phosphotransferase | ATP + L-Homoserine => ADP + O-Phospho-L-homoserine | cytosol | 2.7.1.39 | - | -
O-Phospho-L-homoserine phospho-lyase (adding water) | H2O + O-Phospho-L-homoserine => Phosphate + H+ + L-Threonine | cytosol | 4.2.3.1, 4.2.99.2 | - | -
3-Phosphoserine:2-oxoglutarate aminotransferase | 2-Oxoglutarate + phosphoserine <=> L-Glutamate + 3-Phosphonooxypyruvate | cytosol | 2.6.1.52 | - | -
Glycine:2-oxoglutarate aminotransferase | 2-Oxoglutarate + Glycine <=> L-Glutamate + Glyoxalate | cytosol | 2.6.1.4 | - | -
3-Phospho-D-glycerate:NAD+ 2-oxidoreductase | NADH + H+ + 3-Phosphonooxypyruvate => NAD + 3-Phosphoglycerate | cytosol | 1.1.1.95 | - | -
L-Allothreonine acetaldehyde-lyase | L-Allothreonine => Glycine + Acetaldehyde | cytosol | 4.1.2.5 | - | -
L-Threonine acetaldehyde-lyase | Glycine + Acetaldehyde => L-Threonine | cytosol | 4.1.2.5 | - | -
dihydrolipoylprotein:NAD+ oxidoreductase | NAD + Dihydrolipolprotein <=> NADH + H+ + Lipoylprotein | cytosol | 1.8.1.4 | - | -

Subsystem: Glycine, serine and threonine metabolism